MapMan bin: Protein biosynthesis > mRNA quality control > Exon Junction complex (EJC) > peripheral components > component PYM
Species: Salvia bowleyana
Database: MapMan bin assignment (PLAZA 5.0)
Identifier: 17.3.1.2.3
Parent bin: Protein biosynthesis > mRNA quality control > Exon Junction complex (EJC) > peripheral components

Genes assigned to this bin (2):
- SalBow6G1776
- SalBow6G5744
